MapMan bin: Solute transport > channels > AMT family
Species: Acer truncatum
Database: MapMan bin assignment (PLAZA 5.0)
Identifier: 24.3.4
Parent bin: Solute transport > channels
Child terms with annotated genes: Solute transport > channels > AMT family > ammonium transporter (AMT1) (5); Solute transport > channels > AMT family > ammonium transporter (AMT2/3) (8)

Solute transport > channels > AMT family > ammonium transporter (AMT1) (5):
Atru.chr2.1114, Atru.chr2.1115, Atru.chr2.1116, Atru.chr3.4229, Atru.chr4.1875

Solute transport > channels > AMT family > ammonium transporter (AMT2/3) (8):
Atru.chr2.809, Atru.chr3.916, Atru.chr3.921, Atru.chr4.1185, Atru.chr5.1535, Atru.chr7.2378, Atru.chr8.2291, Atru.ctg1436.18
